Organism: Avicennia marina
Source: MapMan bin assignment (PLAZA 5.0)

Genes assigned to this bin (1):
- MSTRG.16043

MapMan bin: Phytohormone action > signalling peptides > NCRP (non-cysteine-rich-peptide) category > TDL-peptide activity > TDL-precursor polypeptide
Identifier: 11.10.1.7.1
Parent bin: Phytohormone action > signalling peptides > NCRP (non-cysteine-rich-peptide) category > TDL-peptide activity
